A KEGG organism pathway
Organism: Olsenella uli (Prokaryotes > Bacteria > Actinomycetota > Olsenella)
Genes are placed on KEGG's reference pathway by orthology. The organism may not use every step.

[Reactions]
3-Oxoacyl-CoA <=> (3S)-3-Hydroxyacyl-CoA. (3S)-3-Hydroxyacyl-CoA + NAD+ <=> 3-Oxoacyl-CoA + NADH + H+ (R01778, EC 1.1.1.35). Catalysed by 3-hydroxyacyl-CoA dehydrogenase: Olsu_0283.
3-Oxohexanoyl-CoA <=> (S)-Hydroxyhexanoyl-CoA. (S)-Hydroxyhexanoyl-CoA + NAD+ <=> 3-Oxohexanoyl-CoA + NADH + H+ (R04748, EC 1.1.1.35). Catalysed by 3-hydroxyacyl-CoA dehydrogenase: Olsu_0283.
3-Oxooctanoyl-CoA <=> (S)-3-Hydroxyoctanoyl-CoA. (S)-3-Hydroxyoctanoyl-CoA + NAD+ <=> 3-Oxooctanoyl-CoA + NADH + H+ (R04745, EC 1.1.1.35). Catalysed by 3-hydroxyacyl-CoA dehydrogenase: Olsu_0283.
3-Oxodecanoyl-CoA <=> (S)-Hydroxydecanoyl-CoA. (S)-Hydroxydecanoyl-CoA + NAD+ <=> 3-Oxodecanoyl-CoA + NADH + H+ (R04743, EC 1.1.1.35). Catalysed by 3-hydroxyacyl-CoA dehydrogenase: Olsu_0283.
3-Oxododecanoyl-CoA <=> (S)-3-Hydroxydodecanoyl-CoA. (S)-3-Hydroxydodecanoyl-CoA + NAD+ <=> 3-Oxododecanoyl-CoA + NADH + H+ (R04741, EC 1.1.1.35). Catalysed by 3-hydroxyacyl-CoA dehydrogenase: Olsu_0283.
3-Oxotetradecanoyl-CoA <=> (S)-3-Hydroxytetradecanoyl-CoA. (S)-3-Hydroxytetradecanoyl-CoA + NAD+ <=> 3-Oxotetradecanoyl-CoA + NADH (R04739, EC 1.1.1.35). Catalysed by 3-hydroxyacyl-CoA dehydrogenase: Olsu_0283.
3-Oxopalmitoyl-CoA <=> (S)-3-Hydroxyhexadecanoyl-CoA. (S)-3-Hydroxyhexadecanoyl-CoA + NAD+ <=> 3-Oxopalmitoyl-CoA + NADH + H+ (R04737, EC 1.1.1.35). Catalysed by 3-hydroxyacyl-CoA dehydrogenase: Olsu_0283.

Name of this pathway: Fatty acid elongation - Olsenella uli
KEGG pathway ols00062
Class: Metabolism > Lipid metabolism
